# Pyruvate metabolism - Streptomyces fildesensis DSM 41987
KEGG pathway sfil00620
Organism: Streptomyces fildesensis DSM 41987 (Prokaryotes > Bacteria > Actinomycetota > Kitasatosporales)
Genes are placed on KEGG's reference pathway by orthology. The organism may not use every step.
Only part of this genome's gene assignments is listed here.
Class: Metabolism > Carbohydrate metabolism

[Reactions]
  Enzyme N6-(dihydrolipoyl)lysine <=> Enzyme N6-(lipoyl)lysine. Enzyme N6-(dihydrolipoyl)lysine + NAD+ <=> Enzyme N6-(lipoyl)lysine + NADH + H+ (R07618, EC 1.8.1.4). Catalysed by dihydrolipoyl dehydrogenase: lpdA (ACQFX6_03685), lpdA (ACQFX6_12600).
  Phosphoenolpyruvate => Pyruvate. ATP + Pyruvate <=> ADP + Phosphoenolpyruvate (R00200, EC 2.7.1.40). Catalysed by pyruvate kinase: pyk (ACQFX6_11735), pyk (ACQFX6_27035).
  Phosphoenolpyruvate => Pyruvate. Nucleoside triphosphate + Pyruvate <=> NDP + Phosphoenolpyruvate (R02320, EC 2.7.1.40). Catalysed by pyruvate kinase: pyk.
  Acetaldehyde <=> Acetyl-CoA. Acetaldehyde + CoA + NAD+ <=> Acetyl-CoA + NADH + H+ (R00228, EC 1.2.1.10). Catalysed by acetaldehyde dehydrogenase / alcohol dehydrogenase: adhE (ACQFX6_39815).
  Ethanol <=> Acetaldehyde. Ethanol + NAD+ <=> Acetaldehyde + NADH + H+ (R00754, EC 1.1.1.1). Catalysed by acetaldehyde dehydrogenase / alcohol dehydrogenase: adhE.
